Pathway: Bacterial chemotaxis - Bacterioplanes sanyensis
KEGG pathway bsan02030
Organism: Bacterioplanes sanyensis (Prokaryotes > Bacteria > other Gammaproteobacteria > Bacterioplanes)
Projected from a reference pathway through KEGG orthologs, so not all of it need apply to this organism.
Class: Cellular Processes > Cell motility

## Interactions and regulation (reference wiring, genes placed by orthology)
  Key: -> activation, -| inhibition, => induced expression, =| repressed expression, --- binding, -+- dissociation, ..> indirect effect, -/- lost interaction, ... state change.
  CHH28_11855 [cheA]/CHH28_18690 [cheA]/CHH28_18810 [cheA] -> CHH28_11845 [cheY] group (CHH28_11845 [cheY], CHH28_12760 [cheY], CHH28_18700 [cheY], CHH28_18815 [cheY]); CHH28_11885 [cheB] group (CHH28_11885 [cheB], CHH28_18685 [cheB], CHH28_18785 [cheB], CHH28_15710 [cheBR]); CHH28_15680 [cheV]/CHH28_18985 [cheV] (phosphorylation)
  CHH28_11885 [cheB] group -> CHH28_00965 [mcp] group (CHH28_00965 [mcp], CHH28_00970 [mcp], CHH28_01025 [mcp], CHH28_01290 [mcp], CHH28_02035 [mcp], CHH28_05680 [mcp], CHH28_06635 [mcp], CHH28_08365 [mcp], CHH28_09270 [mcp], CHH28_10475 [mcp], CHH28_11325 [mcp], CHH28_11330 [mcp], CHH28_11840 [mcp], CHH28_11865 [mcp], CHH28_12420 [mcp], CHH28_14340 [mcp], CHH28_15785 [mcp], CHH28_15960 [mcp], CHH28_17040 [mcp], CHH28_17985 [mcp], CHH28_18800 [mcp], CHH28_19130 [mcp], CHH28_19460 [mcp]); CHH28_17060 [aer] (demethylation, inhibition)
  CHH28_17060 [aer] -> the complex of CHH28_02340 [cheW] group (CHH28_02340 [cheW], CHH28_11860 [cheW], CHH28_11870 [cheW], CHH28_18655 [cheW], CHH28_18660 [cheW], CHH28_18805 [cheW]) + CHH28_11855 [cheA]/CHH28_18690 [cheA]/CHH28_18810 [cheA]
  CHH28_00965 [mcp] group -> the complex of CHH28_02340 [cheW] group + CHH28_11855 [cheA]/CHH28_18690 [cheA]/CHH28_18810 [cheA]
  CHH28_11845 [cheY] group ..> the complex of fliN + CHH28_18755 [fliM] + CHH28_18840 [fliG]
  the complex of fliN + CHH28_18755 [fliM] + CHH28_18840 [fliG] ..> the complex of motA/motC/CHH28_06860 [motA] + CHH28_06855 [motB]/CHH28_09420 [motB]/CHH28_18675 [motB]
  CHH28_11880 [cheD]/CHH28_18790 [cheD] -> CHH28_00965 [mcp] group; CHH28_17060 [aer]
  CHH28_11875 [cheR] group (CHH28_11875 [cheR], CHH28_18795 [cheR], CHH28_18980 [cheR], CHH28_15710 [cheBR]) -> CHH28_00965 [mcp] group; CHH28_17060 [aer] (methylation, inhibition)
  CHH28_18695 [cheZ] -| CHH28_11845 [cheY] group (dephosphorylation)
  CHH28_16170 [cheX] -| CHH28_11845 [cheY] group (dephosphorylation)
  fliN -| CHH28_11845 [cheY] group (dephosphorylation)
  D-Ribose -> CHH28_00610 [rbsB]/CHH28_19085 [rbsB]

## Genes
  CHH28_00965: chemotaxis protein [K03406]
  CHH28_00970: chemotaxis protein [K03406]
  CHH28_01025: chemotaxis protein [K03406]
  CHH28_01290: hypothetical protein [K03406]
  CHH28_02035: chemotaxis protein [K03406]
  CHH28_05680: chemotaxis protein [K03406]
  CHH28_06635: chemotaxis protein [K03406]
  CHH28_08365: chemotaxis protein [K03406]
  CHH28_09270: hypothetical protein [K03406]
  CHH28_10475: hypothetical protein [K03406]
  CHH28_11325: chemotaxis protein [K03406]
  CHH28_11330: hypothetical protein [K03406]
  CHH28_11840: hypothetical protein [K03406]
  CHH28_11865: chemotaxis protein [K03406]
  CHH28_12420: hypothetical protein [K03406]
  CHH28_14340: chemotaxis protein [K03406]
  CHH28_15785: hypothetical protein [K03406]
  CHH28_15960: methyl-accepting chemotaxis protein [K03406]
  CHH28_17040: chemotaxis protein [K03406]
  CHH28_17985: hypothetical protein [K03406]
  CHH28_18800: chemotaxis protein [K03406]
  CHH28_19130: hypothetical protein [K03406]
  CHH28_19460: hypothetical protein [K03406]
  CHH28_17060: hypothetical protein [K03776]
  CHH28_00610: LacI family transcriptional regulator [K10439]
  CHH28_19085: sugar ABC transporter substrate-binding protein [K10439]
  CHH28_11855: chemotaxis protein CheA [K03407; EC 2.7.13.3]
  CHH28_18690: chemotaxis protein CheA [K03407; EC 2.7.13.3]
  CHH28_18810: chemotaxis protein CheA [K03407; EC 2.7.13.3]
  CHH28_02340: chemotaxis protein CheW [K03408]
  CHH28_11860: hypothetical protein [K03408]
  CHH28_11870: chemotaxis protein CheW [K03408]
  CHH28_18655: chemotaxis protein CheW [K03408]
  CHH28_18660: chemotaxis protein CheW [K03408]
  CHH28_18805: chemotaxis protein CheW [K03408]
  CHH28_11845: two-component system response regulator [K03413]
  CHH28_12760: response regulator [K03413]
  CHH28_18700: response regulator [K03413]
  CHH28_18815: response regulator [K03413]
  CHH28_18695: protein phosphatase [K03414]
  CHH28_16170: chemotaxis protein CheX [K03409]
  CHH28_11885: chemotaxis response regulator protein-glutamate methylesterase [K03412; EC 3.1.1.61, 3.5.1.44]
  CHH28_18685: chemotaxis response regulator protein-glutamate methylesterase [K03412; EC 3.1.1.61, 3.5.1.44]
  CHH28_18785: chemotaxis response regulator protein-glutamate methylesterase [K03412; EC 3.1.1.61, 3.5.1.44]
  CHH28_15710: chemotaxis protein CheR [K13924; EC 2.1.1.80, 3.1.1.61]
  CHH28_15680: chemotaxis protein CheW [K03415]
  CHH28_18985: chemotaxis protein CheW [K03415]
  CHH28_11880: chemotaxis protein CheD [K03411; EC 3.5.1.44]
  CHH28_18790: chemotaxis protein CheD [K03411; EC 3.5.1.44]
  CHH28_11875: SAM-dependent methyltransferase [K00575; EC 2.1.1.80]
  CHH28_18795: chemotaxis protein CheR [K00575; EC 2.1.1.80]
  CHH28_18980: chemotaxis protein [K00575; EC 2.1.1.80]
  CHH28_18840: flagellar motor switch protein FliG [K02410]
  CHH28_18755: flagellar motor switch protein FliM [K02416]
  fliN (CHH28_18750): flagellar motor switch protein FliN [K02417]
  CHH28_06860: flagellar motor protein PomA [K02556]
  motA (CHH28_09415): flagellar motor stator protein MotA [K02556]
  motC (CHH28_18680): flagellar motor protein [K02556]
  CHH28_06855: flagellar motor protein MotB [K02557]
  CHH28_09420: motility protein, MotA family protein [K02557]
  CHH28_18675: hypothetical protein [K02557]
